Purine metabolism - Borreliella californiensis
KEGG pathway bcaf00230
Organism: Borreliella californiensis (Prokaryotes > Bacteria > Spirochaetota > Borreliella)
The steps and any description are KEGG's general ones. This genome's genes are matched to them by orthology.
Only part of this genome's gene assignments is listed here.
Class: Metabolism > Nucleotide metabolism

Reactions
* Adenosine => Inosine. Adenosine + H2O <=> Inosine + Ammonia (R01560, EC 3.5.4.4). Catalysed by purine-nucleoside/S-methyl-5'-thioadenosine phosphorylase / adenosine deaminase: pgeF (QIA17_02875).
* Inosine <=> Hypoxanthine. Inosine + Orthophosphate <=> Hypoxanthine + alpha-D-Ribose 1-phosphate (R01863, EC 2.4.2.1). Catalysed by purine-nucleoside/S-methyl-5'-thioadenosine phosphorylase / adenosine deaminase: pgeF.
* Xanthosine 5'-phosphate => GMP. ATP + Xanthosine 5'-phosphate + Ammonia <=> AMP + Diphosphate + GMP (R01230, EC 6.3.5.2). Catalysed by GMP synthase (glutamine-hydrolysing): guaA (QIA17_00085).
* Xanthosine 5'-phosphate => GMP. ATP + Xanthosine 5'-phosphate + L-Glutamine + H2O <=> AMP + Diphosphate + GMP + L-Glutamate (R01231, EC 6.3.5.2). Catalysed by GMP synthase (glutamine-hydrolysing): guaA.
* Guanosine <=> Guanine. Guanosine + Orthophosphate <=> Guanine + alpha-D-Ribose 1-phosphate (R02147, EC 2.4.2.1). Catalysed by purine-nucleoside/S-methyl-5'-thioadenosine phosphorylase / adenosine deaminase: pgeF.
* D-Ribose 5-phosphate => 5-Phospho-alpha-D-ribose 1-diphosphate. ATP + D-Ribose 5-phosphate <=> AMP + 5-Phospho-alpha-D-ribose 1-diphosphate (R01049, EC 2.7.6.1). Catalysed by ribose-phosphate pyrophosphokinase: prs (QIA17_03235).
* Adenosine <=> Adenine. Adenosine + Orthophosphate <=> Adenine + alpha-D-Ribose 1-phosphate (R01561, EC 2.4.2.1). Catalysed by purine-nucleoside/S-methyl-5'-thioadenosine phosphorylase / adenosine deaminase: pgeF.
* ATP => 3',5'-Cyclic AMP. ATP <=> 3',5'-Cyclic AMP + Diphosphate (R00089, EC 4.6.1.1). Catalysed by adenylate cyclase, class 2: cyaB (QIA17_04175).
* dGTP => dGMP. dGTP + H2O <=> dGMP + Diphosphate (R01855, EC 3.6.1.-). Catalysed by XTP/dITP diphosphohydrolase: rdgB (QIA17_01755).
* GTP => Guanosine 3'-diphosphate 5'-triphosphate. ATP + GTP <=> AMP + Guanosine 3'-diphosphate 5'-triphosphate (R00429, EC 2.7.6.5). Catalysed by GTP diphosphokinase / guanosine-3',5'-bis(diphosphate) 3'-diphosphatase: spoT (QIA17_01495).
* Guanosine 3',5'-bis(diphosphate) <=> GDP. Guanosine 3',5'-bis(diphosphate) + H2O <=> GDP + Diphosphate (R00336, EC 3.1.7.2). Catalysed by GTP diphosphokinase / guanosine-3',5'-bis(diphosphate) 3'-diphosphatase: spoT.
* GTP => 3',5'-Cyclic GMP. GTP <=> 3',5'-Cyclic GMP + Diphosphate (R00434, EC 4.6.1.1). Catalysed by adenylate cyclase, class 2: cyaB.
* ITP => IMP. ITP + H2O <=> IMP + Diphosphate (R00720, EC 3.6.1.66). Catalysed by XTP/dITP diphosphohydrolase: rdgB.
* XTP => Xanthosine 5'-phosphate. XTP + H2O <=> Xanthosine 5'-phosphate + Diphosphate (R02720, EC 3.6.1.66). Catalysed by XTP/dITP diphosphohydrolase: rdgB.
* dITP => 2'-Deoxyinosine 5'-phosphate. dITP + H2O <=> 2'-Deoxyinosine 5'-phosphate + Diphosphate (R03531, EC 3.6.1.66). Catalysed by XTP/dITP diphosphohydrolase: rdgB.

Modules complete in this genome
* PRPP biosynthesis, ribose-5P => PRPP (M00005)
